MapMan bin: Photosynthesis
Species: Galdieria sulphuraria
Database: MapMan bin assignment (Mercator4 X4, Ensembl Plants 39)
Identifier: 1
Child terms with annotated genes: Photosynthesis > photophosphorylation (66); Photosynthesis > calvin cycle (19); Photosynthesis > photorespiration (16); Photosynthesis > CAM/C4 photosynthesis (3)

Photosynthesis > photophosphorylation (66):
Gasu_01070 Gasu_05710 Gasu_06110 Gasu_06700 Gasu_08640 Gasu_11610 Gasu_11630 Gasu_12790 Gasu_14490 Gasu_14910 Gasu_15230 Gasu_15240 Gasu_22820 Gasu_25860 Gasu_27020 Gasu_27040 Gasu_28110 Gasu_29290 Gasu_29620 Gasu_32180 Gasu_32990 Gasu_34020 Gasu_34460 Gasu_35550 Gasu_36910
Gasu_37550 Gasu_38630 Gasu_39180 Gasu_40070 Gasu_40100 Gasu_40110 Gasu_40150 Gasu_40160 Gasu_40170 Gasu_40190 Gasu_40270 Gasu_40280 Gasu_40450 Gasu_40460 Gasu_40480 Gasu_40560 Gasu_40570 Gasu_40610 Gasu_40620 Gasu_40630 Gasu_40650 Gasu_40670 Gasu_40680 Gasu_40700 Gasu_40720
Gasu_40990 Gasu_41150 Gasu_42970 Gasu_43060 Gasu_43120 Gasu_44370 Gasu_44650 Gasu_46290 Gasu_50420 Gasu_54160 Gasu_54960 Gasu_57520 Gasu_60110 Gasu_60810 Gasu_63810 Gasu_64440

Photosynthesis > calvin cycle (19):
Gasu_01050 Gasu_07100 Gasu_08030 Gasu_12790 Gasu_15050 Gasu_18200 Gasu_20090 Gasu_20140 Gasu_40160 Gasu_40760 Gasu_48130 Gasu_51810 Gasu_51920 Gasu_54210 Gasu_54930 Gasu_55180 Gasu_60510 Gasu_60820 Gasu_63700

Photosynthesis > photorespiration (16):
Gasu_01160, Gasu_01520, Gasu_04830, Gasu_15110, Gasu_21520, Gasu_23250, Gasu_25800, Gasu_26840, Gasu_31580, Gasu_39450, Gasu_44560, Gasu_47310, Gasu_57610, Gasu_58100, Gasu_61820, Gasu_62600

Photosynthesis > CAM/C4 photosynthesis (3):
- Gasu_00540 (malate dehydrogenase)
- Gasu_26370 (phosphoenolpyruvate carboxylase)
- Gasu_34250 (malate dehydrogenase)
